Phosphatidylethanolamine biosynthesis in Rhizoctonia solani 123E

Class: Phospholipid metabolism. Proteins placed by automatic annotation (unreviewed entries).

Sub-pathway: phosphatidylethanolamine from CDP-diacylglycerol
Step 2 of 2: phosphatidylserine decarboxylase (EC 4.1.1.65). Genes: PSD2 (V565_094340, A0A074RRQ1), PSD1 (V565_007580, A0A074S790)
  a 1,2-diacyl-sn-glycero-3-phospho-L-serine + H(+) = a 1,2-diacyl-sn-glycero-3-phosphoethanolamine + CO2 [RHEA:20828]
